A KEGG organism pathway
Organism: Prevotella mikamonis GTC17253
Derived from the reference map by orthology, which does not show that the pathway is active here.
Only part of this genome's gene assignments is listed here.

## Reactions
- NADP+ => NADPH. 6-Phospho-D-gluconate + NADP+ <=> D-Ribulose 5-phosphate + CO2 + NADPH + H+ (R01528, EC 1.1.1.44). Catalysed by 6-phosphogluconate dehydrogenase: gnd (GTC17253_00640).

Name of this pathway: Glutathione metabolism - Prevotella mikamonis GTC17253
KEGG pathway pmik00480
Class: Metabolism > Metabolism of other amino acids
